Cyanoamino acid metabolism - Nannocystis punicea
KEGG pathway nann00460
Organism: Nannocystis punicea (Prokaryotes > Bacteria > Myxococcota > Nannocystis)
Genes are placed on KEGG's reference pathway by orthology. The organism may not use every step.
Class: Metabolism > Metabolism of other amino acids

[Reactions]
  L-Asparagine => L-Aspartate. L-Asparagine + H2O <=> L-Aspartate + Ammonia (R00485, EC 3.5.1.1). Catalysed by L-asparaginase: ansA (O0S08_47410); L-asparaginase / beta-aspartyl-peptidase: O0S08_21785.
  3-Cyano-L-alanine => gamma-Glutamyl-beta-cyanoalanine. 3-Cyano-L-alanine + L-Glutamate <=> gamma-Glutamyl-beta-cyanoalanine + H2O (R03970, EC 2.3.2.2). Catalysed by gamma-glutamyltranspeptidase / glutathione hydrolase: ggt (O0S08_05525), ggt (O0S08_25290), ggt (O0S08_25845), O0S08_28190, ggt (O0S08_33195).
  3-Aminopropiononitrile => gamma-Glutamyl-beta-aminopropiononitrile. 3-Aminopropiononitrile + L-Glutamate <=> gamma-Glutamyl-beta-aminopropiononitrile + H2O (R03971, EC 2.3.2.2). Catalysed by gamma-glutamyltranspeptidase / glutathione hydrolase: ggt, O0S08_28190.
  Glycine <=> L-Serine. 5,10-Methylenetetrahydrofolate + Glycine + H2O <=> Tetrahydrofolate + L-Serine (R00945, EC 2.1.2.1). Catalysed by glycine hydroxymethyltransferase: O0S08_17195.
